Gluconeogenesis in Photobacterium sanctipauli

Class: Carbohydrate biosynthesis. Proteins placed by automatic annotation (unreviewed entries).

Member: pyruvate, water dikinase (EC 2.7.9.2). Genes: C9I98_05635 (A0A2T3NYR0)
  pyruvate + ATP + H2O = phosphoenolpyruvate + AMP + phosphate + 2 H(+) [RHEA:11364]
Member: glucose-6-phosphate isomerase (EC 5.3.1.9). Genes: pgi (C9I98_25075, A0A2T3NA29)
  alpha-D-glucose 6-phosphate = beta-D-fructose 6-phosphate [RHEA:11816]
Member: triose-phosphate isomerase (EC 5.3.1.1). Genes: tpiA (C9I98_12910, A0A2T3NSQ4)
  D-glyceraldehyde 3-phosphate = dihydroxyacetone phosphate [RHEA:18585]
Member: phosphoenolpyruvate carboxykinase (ATP) (EC 4.1.1.49). Genes: pckA (C9I98_22725, A0A2T3NEZ1)
  oxaloacetate + ATP = phosphoenolpyruvate + ADP + CO2 [RHEA:18617]
